Organism: Treponema maltophilum ATCC 51939. Proteins placed by automatic annotation (unreviewed entries).

Member: glycerol-3-phosphate dehydrogenase [NAD(P)(+)] (EC 1.1.1.94); glycerol-3-phosphate dehydrogenase (NAD(+)) (EC 1.1.1.8). Genes: gpsA (HMPREF9194_01668, S3JZ97)
  sn-glycerol 3-phosphate + NAD(+) = dihydroxyacetone phosphate + NADH + H(+) [RHEA:11092]
  sn-glycerol 3-phosphate + NADP(+) = dihydroxyacetone phosphate + NADPH + H(+) [RHEA:11096]

Pathway: glycerophospholipid metabolism (membrane lipid metabolism) in Treponema maltophilum ATCC 51939.
